Glycolysis / Gluconeogenesis - Pedobacter terrestris AW1-32
KEGG pathway peda00010
Organism: Pedobacter terrestris AW1-32
Projected from a reference pathway through KEGG orthologs, so not all of it need apply to this organism.
Only part of this genome's gene assignments is listed here.
Class: Metabolism > Carbohydrate metabolism

Glycolysis, core module involving three-carbon compounds (module M00002, partly present):
1. Glycerone phosphate <=> D-Glyceraldehyde 3-phosphate. D-Glyceraldehyde 3-phosphate <=> Glycerone phosphate (R01015, EC 5.3.1.1). Catalysed by triosephosphate isomerase (TIM): tpiA (ACJVDH_05160).
2. D-Glyceraldehyde 3-phosphate <=> 3-Phospho-D-glyceroyl phosphate. D-Glyceraldehyde 3-phosphate + Orthophosphate + NAD+ <=> 3-Phospho-D-glyceroyl phosphate + NADH + H+ (R01061, EC 1.2.1.12). Catalysed by glyceraldehyde 3-phosphate dehydrogenase (phosphorylating): gap (ACJVDH_14700).
3. 3-Phospho-D-glyceroyl phosphate <=> 3-Phospho-D-glycerate. Reaction R01512.
4. 3-Phospho-D-glycerate <=> 2-Phospho-D-glycerate. 2-Phospho-D-glycerate <=> 3-Phospho-D-glycerate (R01518, EC 5.4.2.11). Catalysed by 2,3-bisphosphoglycerate-dependent phosphoglycerate mutase: gpmA (ACJVDH_16405).
5. 2-Phospho-D-glycerate <=> Phosphoenolpyruvate. Reaction R00658.
6. Phosphoenolpyruvate => Pyruvate. ATP + Pyruvate <=> ADP + Phosphoenolpyruvate (R00200, EC 2.7.1.40). Catalysed by pyruvate kinase: pyk (ACJVDH_18495).

Further reactions:
* D-Fructose 6-phosphate => D-Fructose 1,6-bisphosphate. ATP + D-Fructose 6-phosphate <=> ADP + D-Fructose 1,6-bisphosphate (R00756, EC 2.7.1.11). Catalysed by 6-phosphofructokinase 1: pfkA (ACJVDH_14690).
* Enzyme N6-(dihydrolipoyl)lysine <=> Enzyme N6-(lipoyl)lysine. Enzyme N6-(dihydrolipoyl)lysine + NAD+ <=> Enzyme N6-(lipoyl)lysine + NADH + H+ (R07618, EC 1.8.1.4). Catalysed by dihydrolipoyl dehydrogenase: lpdA (ACJVDH_12285), lpdA (ACJVDH_17625).
* Acetate => Acetyl-CoA. ATP + Acetate + CoA <=> AMP + Diphosphate + Acetyl-CoA (R00235, EC 6.2.1.1). Catalysed by acetyl-CoA synthetase: acs (ACJVDH_16160).
